PKA-mediated phosphorylation of key metabolic factors

Organism: Sus scrofa
Source: Reactome R-SSC-163358; GO: cAMP/PKA signal transduction (GO:0141156)

Inferred computationally, by protein orthology, from the curated human pathway; names of forms and residue numbers follow that pathway's proteins.

References, PMID: 12626323, 12721358

Part of: Integration of energy metabolism

Steps (the source gives no order; links and order are inferred where one step's product is used by another):

1. PhosphoChREBP (Thr 653) is exported to cytosol
Inputs: phospho-MLXIPL [nucleoplasm]
Outputs: phospho-MLXIPL [cytosol]
Where:
  phospho-MLXIPL: with O-phospho-L-threonine at 653
References, PMID: 18606808
Next: step 2

2. Nuclear transport of pChREBP (Thr 666) protein
Inputs: phospho-MLXIPL [cytosol]
Outputs: phospho-MLXIPL [nucleoplasm]
References, PMID: 18606808
Next: step 1

Members (1): MLXIPL